PpGpp biosynthesis in Geodermatophilus africanus

Class: Purine metabolism. Proteins placed by automatic annotation (unreviewed entries).

Sub-pathway: ppGpp from GTP
Step 1 of 2: GTP diphosphokinase (EC 2.7.6.5). Genes: SAMN05660209_02368 (A0A1H3I2D1)
  GTP + ATP = guanosine 3'-diphosphate 5'-triphosphate + AMP [RHEA:22088]
